Valine, leucine and isoleucine degradation in Rudaea cellulosilytica DSM 22992
Subsystem of EMBL GEMs Rudaea cellulosilytica DSM 22992, a genome-scale metabolic model of Rudaea cellulosilytica DSM 22992. It holds 5 reactions and 2 genes.
The model file names no subsystems; reactions are grouped by the subsystem or pathway that their identifiers have in BiGG, VMH, KEGG or MetaCyc, so a group may be only a fragment of its pathway.

1. 3-hydroxyacyl-CoA dehydratase (3-hydroxyisobutyryl-CoA) (mitochondria) (ECOAH12), EC 4.2.1.17
   H2O + 2-Methylprop-2-enoyl-CoA → (S)-3-Hydroxyisobutyryl-CoA  (cytosol)

2. 2 Methylprop 2 enoyl CoA  2 Methylbut 2 enoyl CoA (ECOAH9ir), EC 4.2.1.17
   H2O + Trans-2-Methylbut-2-enoyl-CoA ⇌ (S)-3-Hydroxy-2-methylbutyryl-CoA  (cytosol)

3. 3 hydroxyacyl CoA dehydrogenase  2 Methylacetoacetyl CoA (HACD9), EC 1.1.1.35
   NAD+ + (S)-3-Hydroxy-2-methylbutyryl-CoA ⇌ H+ + NADH + 2-Methyl-3-acetoacetyl-CoA  (cytosol)
   Genes: WP_018973266.1

4. 2-Methylacetyl-CoA thiolase (MACCOAT), EC 2.3.1.9
   CoA + 2-Methyl-3-acetoacetyl-CoA → Acetyl-CoA + Propanoyl-CoA  (cytosol)
   Genes: WP_018973267.1

5. 2-oxoisovalerate dehydrogenase (acylating; 3-methyl-2-oxopentanoate) (OIVD3), EC 1.2.1.25
   (S)-3-Methyl-2-oxopentanoate + CoA + NAD+ → CO2 + NADH + 2-Methylbutanoyl-CoA  (cytosol)

Genes: WP_018973266.1, WP_018973267.1